Organism: Gouania willdenowi. Proteins placed by automatic annotation (unreviewed entries).

Other members. Genes: ENSGWIG00000018170.1 (A0A8C5GU00)

Pathway: retinol metabolism (cofactor metabolism) in Gouania willdenowi.
